Organism: Setaria italica
Source: MapMan bin assignment (PLAZA 5.0)

Component ALY (3):
Seita.5G136900, Seita.8G160000, Seita.9G308900

Component LIN52-like (2):
Seita.2G298500, Seita.9G064100

Component TCX5/6 (3):
Seita.1G122800, Seita.4G161800, Seita.5G326500

E2F-DP dimer (7):
Seita.1G183900, Seita.9G240800, Seita.9G537400, Seita.7G093800, Seita.7G011900, Seita.7G296800, Seita.5G270300

MapMan bin: Cell cycle organisation > cell cycle control > regulation > MuvB/DREAM regulatory complexes
Identifier: 13.1.2.1
Parent bin: Cell cycle organisation > cell cycle control > regulation
Child terms with annotated genes: Cell cycle organisation > cell cycle control > regulation > MuvB/DREAM regulatory complexes > component ALY (3); Cell cycle organisation > cell cycle control > regulation > MuvB/DREAM regulatory complexes > component LIN52-like (2); Cell cycle organisation > cell cycle control > regulation > MuvB/DREAM regulatory complexes > component TCX5/6 (3); Cell cycle organisation > cell cycle control > regulation > MuvB/DREAM regulatory complexes > E2F-DP dimer (7)
